Arginine and proline metabolism in Formivibrio citricus DSM 6150
Subsystem of EMBL GEMs Formivibrio citricus DSM 6150, a genome-scale metabolic model of Formivibrio citricus DSM 6150. It holds 32 reactions and 27 genes.
The model file names no subsystems; reactions are grouped by the subsystem or pathway that their identifiers have in BiGG, VMH, KEGG or MetaCyc, so a group may be only a fragment of its pathway.

- S-Adenosyl-L-methionine + H+ → S-Adenosylmethioninamine + CO2 in the cytosol. Adenosylmethionine decarboxylase (EC 4.1.1.50), encoded by WP_091189594.1.
- S-Adenosylmethioninamine + Putrescine → 5-Methylthioadenosine + H+ + Spermidine in the cytosol. Spermidine synthase (EC 2.5.1.16), encoded by WP_091194906.1.
- 5-Methylthioadenosine + H2O → 5-Methylthio-D-ribose + Adenine in the cytosol. Methylthioadenosine nucleosidase (EC 3.2.2.9), encoded by WP_091197894.1.
- 5-Methylthioadenosine + Phosphate → Adenine + 5-Methylthio-5-deoxy-D-ribose 1-phosphate in the cytosol. 5  methylthioadenosine phosphorylase (EC 2.4.2.28), encoded by WP_091189846.1.
- 5-Methylthio-5-deoxy-D-ribose 1-phosphate ⇌ 5-Methylthio-5-deoxy-D-ribulose 1-phosphate in the cytosol. 5-methylthioribose-1-phosphate isomerase (EC 5.3.1.23), no gene assigned.
- 5-Methylthio-5-deoxy-D-ribulose 1-phosphate → H2O + 2,3-diketo-5-methylthio-1-phosphopentane in the cytosol. 5-Methylthio-5-deoxy-D-ribulose 1-phosphate dehydratase (EC 4.2.1.109), no gene assigned.
- H2O + O2 + 2,3-diketo-5-methylthio-1-phosphopentane → Formate + 2 H+ + Phosphate + 2-keto-4-methylthiobutyrate in the cytosol. 2,3-diketo-5-methylthio-1-phosphopentane degradation reaction, no gene assigned.
- L-Glutamate + 2-keto-4-methylthiobutyrate → 2-Oxoglutarate + L-Methionine in the cytosol. 2-keto-4-methylthiobutyrate transamination (EC 2.6.1.5, 2.6.1.57), encoded by WP_091191563.1.
- 4-Aminobutanoate + 2-Oxoglutarate → L-Glutamate + Succinic semialdehyde in the cytosol. 4-aminobutyrate transaminase (EC 2.6.1.19), encoded by WP_091191791.1 or WP_091192584.1.
- Acetyl-CoA + L-Glutamate → N-Acetyl-L-glutamate + CoA + H+ in the cytosol. N-acetylglutamate synthase (EC 2.3.1.1), encoded by WP_091195274.1 or WP_091195645.1.
- N-Acetyl-L-glutamate + ATP → N-Acetyl-L-glutamyl 5-phosphate + ADP in the cytosol. Acetylglutamate kinase (EC 2.7.2.8), encoded by WP_091190468.1.
- N-Acetyl-L-glutamate 5-semialdehyde + NADP+ + Phosphate ⇌ N-Acetyl-L-glutamyl 5-phosphate + H+ + NADPH in the cytosol. N-acetyl-g-glutamyl-phosphate reductase (EC 1.2.1.38), encoded by WP_091192401.1.
- N2-Acetyl-L-ornithine + 2-Oxoglutarate ⇌ N-Acetyl-L-glutamate 5-semialdehyde + L-Glutamate in the cytosol. Acetylornithine transaminase (EC 2.6.1.11), encoded by WP_091191141.1.
- N-Acetyl-L-glutamate 5-semialdehyde + H2O → Acetate + L-Glutamate 5-semialdehyde in the cytosol. N-acetylornithine deacetylase, no gene assigned.
- L-Glutamate 5-semialdehyde → 1-Pyrroline-5-carboxylate + H+ + H2O in the cytosol. L-glutamate 5-semialdehyde dehydratase (spontaneous), spontaneous (no gene).
- 1-Pyrroline-5-carboxylate + 2 H+ + NADPH → NADP+ + L-Proline in the cytosol. Pyrroline-5-carboxylate reductase (EC 1.5.1.2), encoded by WP_091197307.1.
- ATP + L-Glutamate → ADP + L-Glutamate 5-phosphate in the cytosol. Glutamate 5-kinase (EC 2.7.2.11), encoded by WP_091194301.1.
- L-Glutamate 5-phosphate + H+ + NADPH → L-Glutamate 5-semialdehyde + NADP+ + Phosphate in the cytosol. Glutamate-5-semialdehyde dehydrogenase (EC 1.2.1.41), encoded by WP_091191767.1.
- H2O + NAD+ + Succinic semialdehyde → 2 H+ + NADH + Succinate in the cytosol. Succinate-semialdehyde dehydrogenase (NAD) (EC 1.2.1.24), encoded by WP_091191566.1.
- H2O + NADP+ + Succinic semialdehyde → 2 H+ + NADPH + Succinate in the cytosol. Succinate-semialdehyde dehydrogenase (NADP) (EC 1.2.1.79), encoded by WP_091191566.1.
- 2-Oxoglutarate + N2-Succinyl-L-ornithine → L-Glutamate + N2-Succinyl-L-glutamate 5-semialdehyde in the cytosol. Succinylornithine transaminase (EC 2.6.1.81), encoded by WP_091191141.1.
- H2O + NAD+ + N2-Succinyl-L-glutamate 5-semialdehyde → 2 H+ + NADH + N2-Succinyl-L-glutamate in the cytosol. Succinylglutamic semialdehyde dehydrogenase (EC 1.2.1.71), no gene assigned.
- H2O + N2-Succinyl-L-glutamate → L-Glutamate + Succinate in the cytosol. Succinylglutamate desuccinylase (EC 3.5.1.96), no gene assigned.
- H2O + L-Prolinylglycine → Glycine + L-Proline in the cytosol. Aminopeptidase (pro-gly), encoded by WP_091191334.1 or WP_091195914.1 or WP_091196744.1.
- 2 ATP + L-Glutamine + H2O + Bicarbonate → 2 ADP + Carbamoyl phosphate + L-Glutamate + 2 H+ + Phosphate in the cytosol. Carbamoyl-phosphate synthase (glutamine-hydrolysing) (EC 6.3.5.5), encoded by WP_091190649.1 or WP_091190653.1 or WP_091193178.1 or (WP_091190649.1 and WP_091190653.1).
- Carbamoyl phosphate + Ornithine ⇌ L-Citrulline + H+ + Phosphate in the cytosol. Ornithine carbamoyltransferase (EC 2.1.3.3), encoded by WP_091191593.1.
- L-Aspartate + ATP + L-Citrulline → AMP + N(omega)-(L-Arginino)succinate + H+ + Diphosphate in the cytosol. Argininosuccinate synthase (EC 6.3.4.5), encoded by WP_091191596.1.
- N(omega)-(L-Arginino)succinate ⇌ L-Arginine + Fumarate in the cytosol. Argininosuccinate lyase (EC 4.3.2.1), encoded by WP_091196554.1.
- L-Arginine + H+ → Agmatine + CO2 in the cytosol. Arginine decarboxylase (EC 4.1.1.19), encoded by WP_091191990.1.
- Agmatine + H2O → Putrescine + Urea in the cytosol. Agmatinase (EC 3.5.3.11), encoded by WP_091192787.1.
- L-Arginine + Succinyl-CoA → CoA + H+ + N2-Succinyl-L-arginine in the cytosol. Arginine succinyltransferase (EC 2.3.1.109), no gene assigned.
- 2 H+ + 2 H2O + N2-Succinyl-L-arginine → CO2 + 2 Ammonium + N2-Succinyl-L-ornithine in the cytosol. Succinylarginine dihydrolase (EC 3.5.3.23), encoded by WP_091191141.1.